Organism: Pan paniscus. Proteins placed by automatic annotation (unreviewed entries).

Sub-pathway: N-acetylputrescine from putrescine
Step 1 of 1: diamine N-acetyltransferase (EC 2.3.1.57). Genes: ENSPPAG00000035932.1 (A0A2R9B7N7)
  an alkane-alpha,omega-diamine + acetyl-CoA = an N-acetylalkane-alpha,omega-diamine + CoA + H(+) [RHEA:11116]
  spermine + acetyl-CoA = N(1)-acetylspermine + CoA + H(+) [RHEA:33099]
  spermidine + acetyl-CoA = N(1)-acetylspermidine + CoA + H(+) [RHEA:28150]

Pathway: putrescine degradation (amine and polyamine degradation) in Pan paniscus.
